CTP biosynthesis via de novo pathway in Streptomyces afghaniensis 772

Class: Pyrimidine metabolism. Proteins placed by automatic annotation (unreviewed entries).

Sub-pathway: UDP from UMP (UMPK route)
Step 1 of 1: UMP kinase (EC 2.7.4.22). Genes: pyrH (STAFG_3979, S4NKU0)
  UMP + ATP = UDP + ADP [RHEA:24400]

Sub-pathway: CTP from UDP
Step 2 of 2: CTP synthase (glutamine hydrolyzing) (EC 6.3.4.2). Genes: pyrG (STAFG_6186, S4NEH1)
  UTP + L-glutamine + ATP + H2O = CTP + L-glutamate + ADP + phosphate + 2 H(+) [RHEA:26426]
  L-glutamine + H2O = L-glutamate + NH4(+) [RHEA:15889]
  UTP + NH4(+) + ATP = CTP + ADP + phosphate + 2 H(+) [RHEA:16597]
